A KEGG organism pathway
Organism: Intestinimonas butyriciproducens (Prokaryotes > Bacteria > Clostridia > Intestinimonas)
Derived from the reference map by orthology, which does not show that the pathway is active here.

## Reactions
  L-Glutamate => L-Glutamyl 5-phosphate. ATP + L-Glutamate <=> ADP + L-Glutamyl 5-phosphate (R00239, EC 2.7.2.11). Catalysed by glutamate 5-kinase: IB211_02702.
  L-Glutamyl 5-phosphate => L-Glutamate 5-semialdehyde. L-Glutamate 5-semialdehyde + Orthophosphate + NADP+ <=> L-Glutamyl 5-phosphate + NADPH + H+ (R03313, EC 1.2.1.41). Catalysed by glutamate-5-semialdehyde dehydrogenase: IB211_02703.

## Compounds on the reference map, across all species
CoA; L-Glutamate; Malonyl-CoA; L-Cysteine; L-Proline; Pantetheine; Pantetheine 4'-phosphate; L-Glutamate 5-semialdehyde; L-Glutamyl 5-phosphate; (S)-1-Pyrroline-5-carboxylate; Thienamycin; (5R)-Carbapen-2-em-3-carboxylate; Epithienamycin E; (2S,5S)-trans-Carboxymethylproline; (3S,5S)-Carbapenam-3-carboxylic acid; 8-Dehydroxythienamycin; Northienamycin; OA-6129 B1; OA-6129 B2; N-Acetylthienamycin; Epithienamycin F; OA-6129 A; OA-6129 C; MM 4550; Deacetylepithienamycin F; C20817; C20818; C20819; 2,3-Dihydrothienamycin; C20821; C20822; C20823

Name of this pathway: Carbapenem biosynthesis - Intestinimonas butyriciproducens
KEGG pathway ibu00332
Class: Metabolism > Biosynthesis of other secondary metabolites

Carbapenems are broad-spectrum beta-lactam antibiotics, which are often considered as the antibiotics of last resort. A naturally occurring carbapenem, thienamycin, was first discovered in Streptomyces cattleya. This diagram shows how a simple carbapenem, carbapenem-3-carboxylate, is synthesized from malonyl-CoA and pyrroline-5-carboxylate. For structurally complex carbapenems, such as thienamycin, olivanic acid, epi-thienamycin and carbapenems of the OA-6129 group, uncertainty remains about the mechanism and timing for the inversion of the C-5 carbapenam bridgehead, the desaturation of the C-2/C-3 bond and the attachment of the C-2 and C-6 side chains.

## Related pathways
  Arginine and proline metabolism
